Organism: Sphaeramia orbicularis. Proteins placed by automatic annotation (unreviewed entries).

Sub-pathway: AMP from IMP
Step 1 of 2: adenylosuccinate synthase (EC 6.3.4.4). Genes: adssl (A0A673B4R5), adss2 (A0A673C2K0), adss1 (A0A673C2Z2)
  IMP + L-aspartate + GTP = N(6)-(1,2-dicarboxyethyl)-AMP + GDP + phosphate + 2 H(+) [RHEA:15753]
Step 2 of 2: adenylosuccinate lyase (EC 4.3.2.2). Genes: adsl (A0A672Y496)
  N(6)-(1,2-dicarboxyethyl)-AMP = fumarate + AMP [RHEA:16853]
  (2S)-2-[5-amino-1-(5-phospho-beta-D-ribosyl)imidazole-4-carboxamido]succinate = 5-amino-1-(5-phospho-beta-D-ribosyl)imidazole-4-carboxamide + fumarate [RHEA:23920]
Step 2 of 2: adenylosuccinate lyase (EC 4.3.2.2). Genes: adsl (A0A672YAA3)
  (2S)-2-[5-amino-1-(5-phospho-beta-D-ribosyl)imidazole-4-carboxamido]succinate = 5-amino-1-(5-phospho-beta-D-ribosyl)imidazole-4-carboxamide + fumarate [RHEA:23920]
  N(6)-(1,2-dicarboxyethyl)-AMP = fumarate + AMP [RHEA:16853]

Pathway: AMP biosynthesis via de novo pathway (purine metabolism) in Sphaeramia orbicularis.
